Path2Models BMID000000142733: Carotenoid biosynthesis
Organism: Thielavia heterothallica (strain ATCC 42464 / BCRC 31852 / DSM 1799)
1 reaction and 1 gene.
The model assigns no subsystems; reactions are grouped by the KEGG pathway of their KEGG reaction, so a group may be only a fragment of its pathway. Arrows are two-way because the pipeline did not curate directions.

reaction | equation | compartment | EC | gene rule | PMID
farnesyl-diphosphate:farnesyl-diphosphate farnesyltransferase | 2 Farnesyl diphosphate <=> diphosphate(3-) + presqualene diphosphate | intracellular | 2.5.1.-, 2.5.1.103, 2.5.1.21, 2.5.1.96 | MYCTH_112159 | -